MapMan bin: RNA processing > organelle machinery > pre-mRNA splicing > plastidial RNA splicing > group-II intron splicing > splicing factor (PBF2)
Species: Setaria italica
Database: MapMan bin assignment (PLAZA 5.0)
Identifier: 16.11.4.1.1.12
Parent bin: RNA processing > organelle machinery > pre-mRNA splicing > plastidial RNA splicing > group-II intron splicing

Genes assigned to this bin (1):
- Seita.6G212300
